A KEGG organism pathway
Organism: Moritella marina (Prokaryotes > Bacteria > other Gammaproteobacteria > Moritella)
Genes are placed on KEGG's reference pathway by orthology. The organism may not use every step.
Only part of this genome's gene assignments is listed here.

Genes:
* metH (FR932_19365): methionine synthase [K00548; EC 2.1.1.13]

This pathway is Cobalamin transport and metabolism - Moritella marina.
KEGG pathway mmaa04980
Class: Organismal Systems > Digestive system
